Cell cycle organisation > DNA replication > elongation > DNA polymerase delta complex > component POLD1
Dioscorea dumetorum, MapMan bin assignment (PLAZA 5.0)

Identifier: 13.2.3.2.1
Parent bin: Cell cycle organisation > DNA replication > elongation > DNA polymerase delta complex

Genes assigned to this bin (2):
- DDU463G0016
- DDU556G0627
